A KEGG organism pathway
Organism: Musicola paradisiaca (Prokaryotes > Bacteria > Enterobacteria > Musicola)
The steps and any description are KEGG's general ones. This genome's genes are matched to them by orthology.

[Reactions]
- 1-Hydroxymethylnaphthalene => 1-Naphthaldehyde. 1-Hydroxymethylnaphthalene + NAD+ <=> 1-Naphthaldehyde + NADH + H+ (R06917, EC 1.1.1.1). Catalysed by S-(hydroxymethyl)glutathione dehydrogenase / alcohol dehydrogenase: Dd703_2311; acetaldehyde dehydrogenase / alcohol dehydrogenase: Dd703_1955; alcohol dehydrogenase: Dd703_1776.
- (2-Naphthyl)methanol => 2-Naphthaldehyde. (2-Naphthyl)methanol + NAD+ <=> 2-Naphthaldehyde + NADH + H+ (R06927, EC 1.1.1.1). Catalysed by S-(hydroxymethyl)glutathione dehydrogenase / alcohol dehydrogenase: Dd703_2311; acetaldehyde dehydrogenase / alcohol dehydrogenase: Dd703_1955; alcohol dehydrogenase: Dd703_1776.

The pathway described above: Naphthalene degradation - Musicola paradisiaca
KEGG pathway dda00626
Class: Metabolism > Xenobiotics biodegradation and metabolism
